Organism: Trematosphaeria pertusa. Proteins placed by automatic annotation (unreviewed entries).

Member: glycogen(starch) synthase (EC 2.4.1.11). Genes: BU26DRAFT_521697 (A0A6A6I6R6)
  [(1->4)-alpha-D-glucosyl](n) + UDP-alpha-D-glucose = [(1->4)-alpha-D-glucosyl](n+1) + UDP + H(+) [RHEA:18549]
Other members. Genes: BU26DRAFT_543422 (A0A6A6HZU3), BU26DRAFT_144128 (A0A6A6IVZ1)

Pathway: glycogen biosynthesis (glycan biosynthesis) in Trematosphaeria pertusa.
